# ATP-dependent chromatin remodeling - Fusarium oxysporum
KEGG pathway fox03082
Organism: Fusarium oxysporum (Eukaryotes > Fungi > Ascomycetes > Sordariomycetes)
Projected from a reference pathway through KEGG orthologs, so not all of it need apply to this organism.
Class: Genetic Information Processing > Chromosome

[Genes]
  FOXG_00208: hypothetical protein [K02326; EC 2.7.7.7]
  FOXG_11528: transcription initiation factor TFIID/TFIIF subunit [K03140]
  FOXG_07899: RuvB-like helicase 1 [K04499; EC 5.6.2.4]
  FOXG_04270: ubiquitin carboxyl-terminal hydrolase L5 [K05610; EC 3.4.19.12]
  FOXG_08115: hypothetical protein [K05610; EC 3.4.19.12]
  FOXG_01114: histone deacetylase 1/2 [K06067; EC 3.5.1.98]
  FOXG_07799: transformation/transcription domain-associated protein [K08874]
  FOXG_02025: histone acetyltransferase type B subunit 2 [K10752]
  FOXG_08173: histone H2A [K11251]
  FOXG_11076: histone H2A.Z [K11251]
  FOXG_11372: histone acetyltransferase E [K11304; EC 2.3.1.48]
  FOXG_01488: enhancer-polycomb-like protein 1 [K11322]
  FOXG_05430: SWR1-complex protein 4 [K11324]
  FOXG_08009: RuvB-like helicase 2 [K11338; EC 5.6.2.3]
  FOXG_17763: mortality factor 4-like protein 1 [K11339]
  FOXG_02092: protein AF-9 [K11341]
  FOXG_08268: hypothetical protein [K11343]
  FOXG_00293: chromatin modification-like protein EAF6 [K11344]
  FOXG_00834: actin-like protein 4 [K11400]
  FOXG_05234: hypothetical protein [K11643; EC 5.6.2.-]
  FOXG_01862: hypothetical protein [K11648]
  FOXG_04208: hypothetical protein [K11649]
  FOXG_12646: 26S proteasome regulatory subunit N6 [K11650]
  FOXG_05187: adenosinetriphosphatase [K11654; EC 5.6.2.-]
  FOXG_08785: adenosinetriphosphatase [K11661; EC 5.6.2.-]
  FOXG_02810: actin-like protein arp-6 [K11662]
  FOXG_00138: hypothetical protein [K11663]
  FOXG_10548: hypothetical protein [K11664]
  FOXG_04350: DNA helicase INO80 [K11665; EC 5.6.2.-]
  FOXG_08218: hypothetical protein [K11667]
  FOXG_08220: hypothetical protein [K11672]
  FOXG_02272: hypothetical protein [K11673]
  FOXG_01589: hypothetical protein [K11675]
  FOXG_13908: hypothetical protein [K11676]
  FOXG_02065: hypothetical protein [K11680]
